Organism: Verrucomicrobium spinosum DSM 4136 JCM 18804, genome GCF_000172155.1 (Verrucomicrobiota); 11 of 11 orthologous groups of one pathway present.

- MurA, UDP-N-acetylglucosamine enolpyruvyl transferase (COG0766; EC 2.5.1.7): VSP_RS11945 (WP_009960849.1, 421 aa)
- MurB, UDP-N-acetylmuramate dehydrogenase (COG0812; 1.3.1.98): VSP_RS18435 (WP_009962545.1, 770 aa)
- MurC, UDP-N-acetylmuramate-alanine ligase (COG0773; EC 6.3.2.8): VSP_RS08210 (WP_009959948.1, 460 aa), VSP_RS18435 (WP_009962545.1, 770 aa), VSP_RS20050 (WP_009962929.1, 477 aa)
- MurD, UDP-N-acetylmuramoylalanine-D-glutamate ligase (COG0771; EC 6.3.2.9): VSP_RS36300 (WP_009962786.1, 457 aa)
- MurE, UDP-N-acetylmuramyl tripeptide synthase (COG0769; EC 6.3.2.13): VSP_RS36305 (WP_009962791.1, 507 aa)
- MurF, UDP-N-acetylmuramyl pentapeptide synthase (COG0770; EC 6.3.2.10): VSP_RS19460 (WP_157210973.1, 457 aa)
- Rfe, UDP-N-acetylmuramyl pentapeptide phosphotransferase/UDP-N-acetylglucosamine-1-phosphate transferase (COG0472; EC 2.7.8.13): VSP_RS19455 (WP_009962787.1, 379 aa), VSP_RS38955 (WP_157210753.1, 474 aa)
- MurG, UDP-N-acetylglucosamine:LPS N-acetylglucosamine transferase (COG0707; EC 2.4.1.227): VSP_RS08180 (WP_009959940.1, 365 aa), VSP_RS19435 (WP_009962783.1, 414 aa)
- MurI, Glutamate racemase (COG0796; EC 5.1.1.3): VSP_RS08490 (WP_009960018.1, 271 aa)
- DdlA, D-alanine-D-alanine ligase (COG1181; EC 6.3.2.4): VSP_RS18480 (WP_009962559.1, 307 aa)
- Alr, Alanine racemase (COG0787; EC 5.1.1.1): VSP_RS00105 (WP_009957908.1, 388 aa)

Pathway or system: Mureine biosynthesis.
